Fatty acid biosynthesis in Candidatus Hydrogenisulfobacillus filiaventi

Class: Lipid metabolism. Proteins placed by automatic annotation (unreviewed entries).

Member: beta-ketoacyl-[acyl-carrier-protein] synthase III (EC 2.3.1.180); branched-chain beta-ketoacyl-[acyl-carrier-protein] synthase (EC 2.3.1.300). Genes: fabHA (R50_1614, A0A6F8ZGJ7)
  malonyl-[ACP] + acetyl-CoA + H(+) = 3-oxobutanoyl-[ACP] + CO2 + CoA [RHEA:12080]
  2-methylpropanoyl-CoA + malonyl-[ACP] + H(+) = 4-methyl-3-oxopentanoyl-[ACP] + CO2 + CoA [RHEA:42268]
  3-methylbutanoyl-CoA + malonyl-[ACP] + H(+) = 5-methyl-3-oxohexanoyl-[ACP] + CO2 + CoA [RHEA:42272]
  (2S)-2-methylbutanoyl-CoA + malonyl-[ACP] + H(+) = (4S)-4-methyl-3-oxohexanoyl-[ACP] + CO2 + CoA [RHEA:42276]
Member: 3-oxoacyl-[acyl-carrier-protein] reductase (EC 1.1.1.100). Genes: fabG (R50_1611, A0A6F8ZHI3)
  a (3R)-hydroxyacyl-[ACP] + NADP(+) = a 3-oxoacyl-[ACP] + NADPH + H(+) [RHEA:17397]
Member: beta-ketoacyl-[acyl-carrier-protein] synthase I (EC 2.3.1.41); beta-ketoacyl-[acyl-carrier-protein] synthase II (EC 2.3.1.179). Genes: fabF (R50_1609, A0A6F8ZGP0)
  a fatty acyl-[ACP] + malonyl-[ACP] + H(+) = a 3-oxoacyl-[ACP] + holo-[ACP] + CO2 [RHEA:22836]
  (9Z)-hexadecenoyl-[ACP] + malonyl-[ACP] + H(+) = 3-oxo-(11Z)-octadecenoyl-[ACP] + holo-[ACP] + CO2 [RHEA:55040]
Other members. Genes: acpA (R50_1610, A0A6F8ZI28)
